Fatty Acid Oxidation (Butanoate) (SMP0373043, PW378941)

Organism: Neisseria macacae ATCC 33926
Category: Metabolite Pathway / Metabolic
Propagated by homology from SMP0001033

Reactions among these elements
1. Butyryl-CoA + an oxidized electron-transfer flavoprotein  + Hydrogen Ion => Crotonoyl-CoA + Reduced electron-transfer flavoprotein

Proteins
3-oxoacyl-[acyl-carrier-protein] synthase 2

Genes in the diagram
HMPREF9418_1548, fadD2, fabF2, fabF

Compounds and other labels in the diagram
3-Hydroxybutyryl-CoA; Acetoacetyl-CoA; Acetyl-CoA; Adenosine monophosphate; Adenosine triphosphate; an oxidized electron-transfer flavoprotein ; Butyric acid; Butyryl-CoA; Coenzyme A; Crotonoyl-CoA; Hydrogen Ion; NAD; NADH; Reduced electron-transfer flavoprotein; Water

Description
Fatty acid oxidation is also known as beta-oxidation. Fatty acids are an important energy source because they are anhydrous and can be reduced. Fatty acids are good sources of energy as they yield more energy than carbohydrates. The fatty acid oxidation pathway degrades fatty acids into acetyl-CoA under anaerobic and aerobic conditions. Enzymes of this pathway can process short and long chain fatty acids. The first step in the pathway is the conversion of acyl-CoA to enoyl-CoA. The pathway continues in a cycle, each turn removing two carbon atoms from the input acyl-CoA to produce acetyl-CoA. Each turn also produces NADH.